Tryptophan metabolism - Halocatena salina
KEGG pathway haad00380
Organism: Halocatena salina (Prokaryotes > Archaea > Methanobacteriota > Halocatena)
The steps and any description are KEGG's general ones. This genome's genes are matched to them by orthology.
Class: Metabolism > Amino acid metabolism

## Reactions
3-Hydroxyanthranilate => Cinnavalininate. 2 3-Hydroxyanthranilate + 4 Oxygen <=> Cinnavalininate + 2 Superoxide + 2 Hydrogen peroxide + 2 H+ (R02670, EC 1.11.1.21, 1.11.1.6). Catalysed by catalase: MW046_18365; catalase-peroxidase: katG (MW046_14160).
Indole-3-acetaldehyde => Indole-3-acetate. Indole-3-acetaldehyde + NAD+ + H2O <=> Indole-3-acetate + NADH + H+ (R02678, EC 1.2.1.3). Catalysed by aldehyde dehydrogenase (NAD+): MW046_09770, MW046_09775, MW046_10220, MW046_13800, MW046_15215, MW046_18255.
2-Oxoadipate => Glutaryl-CoA. 2-Oxoadipate + CoA + NAD+ <=> Glutaryl-CoA + CO2 + NADH + H+ (R01933, EC 1.2.1.-). Catalysed by dihydrolipoyl dehydrogenase: lpdA (MW046_07890).
Glutaryl-CoA => Crotonoyl-CoA. Glutaryl-CoA + Electron-transferring flavoprotein <=> Crotonoyl-CoA + Reduced electron-transferring flavoprotein + CO2 (R02488, EC 1.3.8.6). Catalysed by glutaryl-CoA dehydrogenase: MW046_08465.
Acetoacetyl-CoA => Acetyl-CoA. 2 Acetyl-CoA <=> CoA + Acetoacetyl-CoA (R00238, EC 2.3.1.9). Catalysed by acetyl-CoA C-acetyltransferase: MW046_01435, MW046_02010, MW046_04430.
5-Hydroxyindoleacetaldehyde => 5-Hydroxyindoleacetate. 5-Hydroxyindoleacetaldehyde + NAD+ + H2O <=> 5-Hydroxyindoleacetate + H+ + NADH (R04903, EC 1.2.1.3). Catalysed by aldehyde dehydrogenase (NAD+): MW046_09770, MW046_09775, MW046_10220, MW046_13800, MW046_15215, MW046_18255.
